# Nitrogen metabolism - Leptotrichia sp. oral taxon 498
KEGG pathway leq00910
Organism: Leptotrichia sp. oral taxon 498 (Prokaryotes > Bacteria > Fusobacteriota > Leptotrichia)
Derived from the reference map by orthology, which does not show that the pathway is active here.
Class: Metabolism > Energy metabolism

[Reactions]
* Ammonia => L-Glutamine. ATP + L-Glutamate + Ammonia <=> ADP + Orthophosphate + L-Glutamine (R00253, EC 6.3.1.2). Catalysed by glutamine synthetase: BCB68_00035.
* L-Glutamate <=> Ammonia. L-Glutamate + NAD+ + H2O <=> 2-Oxoglutarate + Ammonia + NADH + H+ (R00243, EC 1.4.1.2). Catalysed by glutamate dehydrogenase: BCB68_04915.
* L-Glutamate <=> Ammonia. L-Glutamate + NADP+ + H2O <=> 2-Oxoglutarate + Ammonia + NADPH + H+ (R00248, EC 1.4.1.13). Catalysed by glutamate synthase (NADPH) large chain: BCB68_00040; glutamate synthase (NADPH) small chain: gltD (BCB68_00045).
* L-Glutamine => L-Glutamate. 2 L-Glutamate + NADP+ <=> L-Glutamine + 2-Oxoglutarate + NADPH + H+ (R00114, EC 1.4.1.13). Catalysed by glutamate synthase (NADPH) large chain: BCB68_00040; glutamate synthase (NADPH) small chain: gltD.
* Hydroxylamine => Ammonia. Ammonia + NAD+ + H2O <=> Hydroxylamine + NADH + H+ (R00143, EC 1.7.99.1). Catalysed by hydroxylamine reductase: BCB68_06350.
* 2-Nitropropane => Nitrite. Ethylnitronate + Oxygen + Reduced FMN <=> Acetaldehyde + Nitrite + FMN + H2O (R00025, EC 1.13.12.16). Catalysed by nitronate monooxygenase: BCB68_01960.
